Organism: Allium sativum
Source: MapMan bin assignment (PLAZA 5.0)

Genes assigned to this bin (2):
- Asa8G02293
- Asa2G05922

MapMan bin: RNA biosynthesis > RNA polymerase II-dependent transcription > RNA polymerase-II phosphorylation/dephosphorylation > CTDK-I protein kinase complex > T-class cyclin regulatory component
Identifier: 15.3.2.1.2
Parent bin: RNA biosynthesis > RNA polymerase II-dependent transcription > RNA polymerase-II phosphorylation/dephosphorylation > CTDK-I protein kinase complex
